superpathway of gibberellin GA12 biosynthesis

Organism: Brassica rapa ssp. Pekinensis
Source: ChinesecabbageCyc enzyme list, placed on PMN pathways by enzyme name (computationally predicted pathway/genome database)

Identifier: PWY-5053
Pathway class: Gibberellin and Gibberellin Precursor Biosynthesis
Sub-pathways: GA12 biosynthesis; ent-kaurene biosynthesis I
Linked pathways: geranylgeranyl diphosphate -> geranylgeranyl diphosphate biosynthesis
Evidence in the reference record: computational

Summary (from the reference record of this pathway):
Note: The existence of this superpathway in poplar has been computationally predicted. A preliminary review by a curator indicates that the pathway might be relevant in poplar. Most importantly, GA12, which is derived from ent-kaurene, and many of its downstream products have been detected in Populus species [PMID 10888850, 11941469, 11867101, 19228336] and the steps of GA12 biosynthesis appear to be conserved among higher plants [PMID 16236158]. In addition, there is evidence for the transcription of a putative ent-copalyl diphosphate synthase in Populus tremula [PMID 16236158]. Nevertheless, the existence of this pathway in poplar has not been experimentally verified. For more information on the pathway please refer to the corresponding PlantCyc pathway linked to this page and please refer to the component subpathways linked to this pathway.

Reactions in order:
[ent-kaurene biosynthesis I]
1. geranylgeranyl diphosphate => (-)-ent-copalyl diphosphate (EC 5.5.1.13; 5.5.1.13-RXN)
   enzyme: ent-copalyl diphosphate synthase, encoded by BRAA09G001510.3.5C, BRAA03G029310.3.5C
2. (-)-ent-copalyl diphosphate => diphosphate + ent-kaurene (EC 4.2.3.19; 4.2.3.19-RXN)
   enzyme: ent-kaurene synthase, encoded by BRAA07G043370.3.5C
[GA12 biosynthesis]
3. H+ + ent-kaurene + dioxygen + NADPH => H2O + NADP+ + ent-kaurenol (EC 1.14.13.78; 1.14.13.78-RXN)
   no enzyme is linked to this step in the database
4. ent-kaurenol + NADPH + H+ + dioxygen => ent-kaurenal + NADP+ + 2 H2O (EC 1.14.13.78; RXN-5242)
   no enzyme is linked to this step in the database
5. ent-kaurenal + NADPH + dioxygen => ent-kaur-16-en-19-oate + NADP+ + H2O (EC 1.14.13.78; RXN-7580)
   enzyme: ent-kaur-16-en-19-al oxidase, encoded by BRAA06G034310.3.5C
6. H+ + ent-kaur-16-en-19-oate + dioxygen + NADPH => ent-7α-hydroxykaur-16-en-19-oate + H2O + NADP+ (EC 1.14.13.79; 1.14.13.79-RXN)
   no enzyme is linked to this step in the database
7. ent-7α-hydroxykaur-16-en-19-oate + NADPH + H+ + dioxygen => gibberellin A12-aldehyde + NADP+ + 2 H2O (EC 1.14.13.79; RXN1F-160)
   no enzyme is linked to this step in the database
8. gibberellin A12-aldehyde + NADPH + dioxygen => gibberellin A12 + NADP+ + H2O (EC 1.14.13.79; RXN1F-161)
   no enzyme is linked to this step in the database

Genes (4): BRAA09G001510.3.5C, BRAA03G029310.3.5C, BRAA07G043370.3.5C, BRAA06G034310.3.5C
